Organism: Agrilactobacillus composti DSM 18527 = JCM 14202. Proteins placed by automatic annotation (unreviewed entries).

Sub-pathway: (4-hydroxyphenyl)pyruvate from prephenate (NAD(+) route)
Step 1 of 1: prephenate dehydrogenase (EC 1.3.1.12). Genes: FC83_GL002867 (A0A0R1XX77)
  prephenate + NAD(+) = 3-(4-hydroxyphenyl)pyruvate + CO2 + NADH [RHEA:13869]

Pathway: L-tyrosine biosynthesis (amino-acid biosynthesis) in Agrilactobacillus composti DSM 18527 = JCM 14202.
